# Protein translocation > nucleus > nucleocytoplasmic transport > cargo receptor activities > import karyopherin (IMB2)

Organism: Chara braunii
Source: MapMan bin assignment (PLAZA 5.0)

Genes assigned to this bin (1):
- CBR_g22065

Identifier: 23.5.1.2.3
Parent bin: Protein translocation > nucleus > nucleocytoplasmic transport > cargo receptor activities
